Organism: Arabidopsis lyrata
Source: PlantRegMap
Method: promoter motif matches that lie in conserved elements or pass the FunTFBS conservation filter

Targets with a functional binding site (FunTFBS) (4):
313750 488814 920785 938584

Targets with a motif in a conserved element (63):
481921, 950898, 483635, 474066, 930652, 490600, 333073, 931018, 470515, 944970, 906390, 496249, 887345, 475218, 496221, 482819, 931833, 488201, 950840, 480269, 330519, 935773, 934902, 495650, 477867,
905677, 315563, 888000, 496584, 496691, 470516, 942441, 921305, 483312, 913701, 944964, 477271, 939446, 471002, 474101, 315039, 487351, 907854, 923232, 916525, 476517, 478627, 924299, 478587, 335745,
927497, 935085, 496814, 887568, 488928, 934591, 494993, 345626, 485386, 315497, 924896, 927850, 930513

Regulon: 484361 targets
